Organism: Elaeis guineensis
Source: MapMan bin assignment (PLAZA 5.0)

NADH dehydrogenase complex (53):
p5.00_sc00001_p0620, p5.00_sc00001_p0666, p5.00_sc00002_p0046, p5.00_sc00002_p0071, p5.00_sc00004_p0392, p5.00_sc00007_p0010, p5.00_sc00007_p0126, p5.00_sc00007_p0238, p5.00_sc00009_p0048, p5.00_sc00011_p0030, p5.00_sc00013_p0225, p5.00_sc00014_p0147, p5.00_sc00017_p0255, p5.00_sc00023_p0024, p5.00_sc00025_p0022, p5.00_sc00029_p0028, p5.00_sc00030_p0099, p5.00_sc00033_p0065, p5.00_sc00033_p0218, p5.00_sc00034_p0080, p5.00_sc00037_p0157, p5.00_sc00047_p0040, p5.00_sc00055_p0007, p5.00_sc00058_p0064, p5.00_sc00058_p0100,
p5.00_sc00060_p0115, p5.00_sc00073_p0072, p5.00_sc00074_p0058, p5.00_sc00075_p0042, p5.00_sc00076_p0034, p5.00_sc00076_p0130, p5.00_sc00089_p0024, p5.00_sc00094_p0007, p5.00_sc00095_p0001, p5.00_sc00116_p0033, p5.00_sc00119_p0025, p5.00_sc00127_p0064, p5.00_sc00129_p0017, p5.00_sc00151_p0047, p5.00_sc00151_p0048, p5.00_sc00152_p0027, p5.00_sc00173_p0033, p5.00_sc00189_p0014, p5.00_sc00230_p0006, p5.00_sc00256_p0003, p5.00_sc00284_p0006, p5.00_sc00357_p0003, p5.00_sc00586_p0002, p5.00_sc00586_p0003, p5.00_sc00640_p0001,
p5.00_sc00696_p0013, p5.00_sc02855_p0001, p5.00_sc15460_p0001

Alternative NAD(P)H dehydrogenase activities (8):
p5.00_sc00003_p0187, p5.00_sc00009_p0185, p5.00_sc00020_p0231, p5.00_sc00154_p0031, p5.00_sc00259_p0005, p5.00_sc00259_p0019, p5.00_sc00321_p0007, p5.00_sc00520_p0009

Cytochrome c reductase complex (18):
p5.00_sc00011_p0006, p5.00_sc00012_p0129, p5.00_sc00017_p0100, p5.00_sc00017_p0291, p5.00_sc00028_p0068, p5.00_sc00046_p0049, p5.00_sc00057_p0089, p5.00_sc00059_p0008, p5.00_sc00076_p0085, p5.00_sc00116_p0012, p5.00_sc00120_p0038, p5.00_sc00136_p0073, p5.00_sc00180_p0019, p5.00_sc00182_p0045, p5.00_sc00227_p0010, p5.00_sc00531_p0003, p5.00_sc00591_p0003, p5.00_sc00650_p0001

Cytochrome c (7):
p5.00_sc00690_p0001, p5.00_sc00272_p0010, p5.00_sc00699_p0002, p5.00_sc00050_p0140, p5.00_sc00045_p0009, p5.00_sc00263_p0029, p5.00_sc00948_p0002

Cytochrome c oxidase complex (25):
p5.00_sc00001_p0954, p5.00_sc00002_p0341, p5.00_sc00006_p0159, p5.00_sc00007_p0269, p5.00_sc00011_p0112, p5.00_sc00016_p0132, p5.00_sc00016_p0142, p5.00_sc00018_p0270, p5.00_sc00019_p0131, p5.00_sc00025_p0095, p5.00_sc00029_p0057, p5.00_sc00030_p0077, p5.00_sc00031_p0063, p5.00_sc00039_p0023, p5.00_sc00042_p0021, p5.00_sc00044_p0025, p5.00_sc00080_p0038, p5.00_sc00090_p0016, p5.00_sc00105_p0028, p5.00_sc00105_p0067, p5.00_sc00123_p0032, p5.00_sc00128_p0079, p5.00_sc00164_p0014, p5.00_sc00166_p0020, p5.00_sc00863_p0001

ATP synthase complex (21):
p5.00_sc00001_p0544, p5.00_sc00001_p0700, p5.00_sc00002_p0136, p5.00_sc00003_p0065, p5.00_sc00005_p0181, p5.00_sc00008_p0157, p5.00_sc00014_p0025, p5.00_sc00020_p0052, p5.00_sc00023_p0198, p5.00_sc00036_p0148, p5.00_sc00039_p0079, p5.00_sc00040_p0014, p5.00_sc00058_p0051, p5.00_sc00061_p0038, p5.00_sc00063_p0052, p5.00_sc00116_p0035, p5.00_sc00151_p0039, p5.00_sc00166_p0057, p5.00_sc00306_p0008, p5.00_sc00383_p0007, p5.00_sc06360_p0001

MapMan bin: Cellular respiration > oxidative phosphorylation
Identifier: 2.4
Parent bin: Cellular respiration
Child terms with annotated genes: Cellular respiration > oxidative phosphorylation > NADH dehydrogenase complex (53); Cellular respiration > oxidative phosphorylation > alternative NAD(P)H dehydrogenase activities (8); Cellular respiration > oxidative phosphorylation > cytochrome c reductase complex (18); Cellular respiration > oxidative phosphorylation > cytochrome c (7); Cellular respiration > oxidative phosphorylation > cytochrome c oxidase complex (25); Cellular respiration > oxidative phosphorylation > ATP synthase complex (21)
